Clusters of the STRING functional association network
Organism: Solanum tuberosum

Mixed, incl. E motif, and Phospholipase A1-II: M0ZI58_SOLTU, M0ZLE0_SOLTU, M0ZPP0_SOLTU, M0ZPZ3_SOLTU, M0ZSQ2_SOLTU, M1A104_SOLTU, M1AD22_SOLTU, M1AF23_SOLTU, M1AJR5_SOLTU, M1AK16_SOLTU, M1API2_SOLTU, M1AV37_SOLTU, M1AWK3_SOLTU, M1B2F0_SOLTU, M1B5D8_SOLTU, M1B697_SOLTU, M1BGR5_SOLTU, M1BQH7_SOLTU, M1BTN2_SOLTU, M1BY25_SOLTU, M1BYI1_SOLTU, M1C539_SOLTU, M1CB99_SOLTU, M1CE36_SOLTU, M1CHN3_SOLTU, M1CR74_SOLTU, M1CY57_SOLTU, M1D1Z3_SOLTU, M1D3M7_SOLTU, M1DKE1_SOLTU
Mixed, incl. Phospholipase A1-II, and Pentacotripeptide-repeat region of PRORP: M0ZI58_SOLTU, M0ZLE0_SOLTU, M0ZPP0_SOLTU, M1A104_SOLTU, M1AD22_SOLTU, M1AK16_SOLTU, M1AV37_SOLTU, M1AWK3_SOLTU, M1B697_SOLTU, M1BQH7_SOLTU, M1BTN2_SOLTU, M1BY25_SOLTU, M1BYI1_SOLTU, M1C539_SOLTU, M1CB99_SOLTU, M1CHN3_SOLTU, M1CR74_SOLTU, M1CY57_SOLTU, M1D1Z3_SOLTU, M1D3M7_SOLTU, M1DKE1_SOLTU
Mixed, incl. Pentacotripeptide-repeat region of PRORP, and Phospholipase A1-II: M0ZLE0_SOLTU, M0ZPP0_SOLTU, M1A104_SOLTU, M1AD22_SOLTU, M1AV37_SOLTU, M1B697_SOLTU, M1BY25_SOLTU, M1BYI1_SOLTU, M1CR74_SOLTU, M1CY57_SOLTU, M1D1Z3_SOLTU, M1D3M7_SOLTU, M1DKE1_SOLTU
Mixed, incl. Mitochondrial mRNA modification, and Pentacotripeptide-repeat region of PRORP: M0ZLE0_SOLTU, M0ZPP0_SOLTU, M1A104_SOLTU, M1CR74_SOLTU, M1D1Z3_SOLTU
Pentacotripeptide-repeat region of PRORP, and Response to oomycetes: M1AV37_SOLTU, M1BY25_SOLTU, M1BYI1_SOLTU, M1CY57_SOLTU, M1D3M7_SOLTU
E motif, and PPR repeat: M0ZSQ2_SOLTU, M1AJR5_SOLTU, M1B2F0_SOLTU, M1B5D8_SOLTU, M1BGR5_SOLTU
Mixed, incl. Protein SirB1, N-terminal, and COI1, F-box: M0ZQ97_SOLTU, M0ZXU7_SOLTU, M1B4J5_SOLTU, M1B6U4_SOLTU, M1BL03_SOLTU, M1CAL3_SOLTU
Mixed, incl. Protein of unknown function DUF604, and Fanconi anaemia nuclear complex: M0ZJ20_SOLTU, M0ZQM5_SOLTU, M0ZWX5_SOLTU, M1A083_SOLTU, M1A0J4_SOLTU, M1ASW1_SOLTU, M1AWQ0_SOLTU, M1AY74_SOLTU, M1B941_SOLTU, M1BBK0_SOLTU, M1BJ84_SOLTU, M1CAX8_SOLTU, M1CD63_SOLTU, M1CJF2_SOLTU, M1D182_SOLTU, M1D7I3_SOLTU, M1DCH0_SOLTU, M1DNL2_SOLTU, M1DT82_SOLTU, M1DZ02_SOLTU
Mixed, incl. Fanconi anaemia nuclear complex, and Armadillo repeat-containing domain: M0ZJ20_SOLTU, M0ZQM5_SOLTU, M0ZWX5_SOLTU, M1B941_SOLTU, M1BJ84_SOLTU, M1CAX8_SOLTU, M1CD63_SOLTU, M1CJF2_SOLTU, M1D182_SOLTU, M1D7I3_SOLTU, M1DZ02_SOLTU
Mixed, incl. Fanconi anaemia nuclear complex, and Armadillo repeat-containing domain: M0ZJ20_SOLTU, M0ZQM5_SOLTU, M0ZWX5_SOLTU, M1CJF2_SOLTU, M1D182_SOLTU, M1DZ02_SOLTU
Mixed, incl. Uncharacterized membrane protein At3g27390-like, and Domain associated at C-terminal with AAA: M1ASW1_SOLTU, M1AWQ0_SOLTU, M1AY74_SOLTU, M1BBK0_SOLTU, M1DNL2_SOLTU
Mixed, incl. mRNA stabilization, and E3 ubiquitin-protein ligase PUB22/23/24-like: M0ZNN8_SOLTU, M1A0D9_SOLTU, M1A6E3_SOLTU, M1BP27_SOLTU, M1BY87_SOLTU
Mixed, incl. Cytidine to uridine editing, and Chloroplast RNA processing: M0ZNJ7_SOLTU, M1A3U7_SOLTU, M1ABA3_SOLTU, M1AH51_SOLTU, M1AR14_SOLTU, M1AS88_SOLTU, M1AVC1_SOLTU, M1AYW8_SOLTU, M1B6C5_SOLTU, M1B8T6_SOLTU, M1B971_SOLTU, M1BGM2_SOLTU, M1BSN3_SOLTU, M1BWW8_SOLTU, M1BYQ1_SOLTU, M1C284_SOLTU, M1C2B0_SOLTU, M1C566_SOLTU, M1C5U3_SOLTU, M1C6J2_SOLTU, M1C9H7_SOLTU, M1CI35_SOLTU, M1CI50_SOLTU, M1CPX1_SOLTU, M1DG55_SOLTU, M1DGS6_SOLTU, M1DHF3_SOLTU, M1DZP6_SOLTU
Cytidine to uridine editing, and Chloroplast RNA processing: M1A3U7_SOLTU, M1ABA3_SOLTU, M1AH51_SOLTU, M1AR14_SOLTU, M1AS88_SOLTU, M1AVC1_SOLTU, M1AYW8_SOLTU, M1B6C5_SOLTU, M1B8T6_SOLTU, M1BSN3_SOLTU, M1BWW8_SOLTU, M1BYQ1_SOLTU, M1C284_SOLTU, M1C2B0_SOLTU, M1C5U3_SOLTU, M1CI50_SOLTU, M1CPX1_SOLTU, M1DG55_SOLTU, M1DGS6_SOLTU, M1DZP6_SOLTU
Cytidine to uridine editing, and Chloroplast mRNA modification: M1A3U7_SOLTU, M1AH51_SOLTU, M1AR14_SOLTU, M1B6C5_SOLTU, M1B8T6_SOLTU, M1BWW8_SOLTU, M1BYQ1_SOLTU, M1C284_SOLTU, M1CPX1_SOLTU, M1DG55_SOLTU, M1DGS6_SOLTU, M1DZP6_SOLTU
Chloroplast mRNA modification, and Cytidine to uridine editing: M1AH51_SOLTU, M1AR14_SOLTU, M1BYQ1_SOLTU, M1C284_SOLTU, M1CPX1_SOLTU, M1DG55_SOLTU, M1DGS6_SOLTU
6-phosphofructo-2-kinase activity, and Cytidine to uridine editing: M1AS88_SOLTU, M1AVC1_SOLTU, M1BSN3_SOLTU, M1C2B0_SOLTU, M1CI50_SOLTU
Mixed, incl. Positive regulation of oxidoreductase activity, and E+ motif: M1BGM2_SOLTU, M1C566_SOLTU, M1C6J2_SOLTU, M1CI35_SOLTU, M1DHF3_SOLTU
Prp19 complex, and mRNA Splicing - Major Pathway: M0ZHP1_SOLTU, M0ZP52_SOLTU, M0ZS36_SOLTU, M0ZW26_SOLTU, M1A1N8_SOLTU, M1A1Y0_SOLTU, M1A475_SOLTU, M1A6T1_SOLTU, M1A878_SOLTU, M1A9C8_SOLTU, M1A9U9_SOLTU, M1AAT4_SOLTU, M1AEI1_SOLTU, M1AGM6_SOLTU, M1AHN6_SOLTU, M1AIA6_SOLTU, M1AKD5_SOLTU, M1ANM6_SOLTU, M1APP9_SOLTU, M1APQ0_SOLTU, M1APR0_SOLTU, M1APR2_SOLTU, M1ATK6_SOLTU, M1B7S6_SOLTU, M1B8W9_SOLTU, M1BAW0_SOLTU, M1BFY0_SOLTU, M1BII0_SOLTU, M1BPE7_SOLTU, M1BQV9_SOLTU, M1BS21_SOLTU, M1C076_SOLTU, M1C1C3_SOLTU, M1C5S1_SOLTU, M1CAJ7_SOLTU, M1CIR6_SOLTU, M1CJD6_SOLTU, M1CLU9_SOLTU, M1CNZ4_SOLTU, M1CPX3_SOLTU, M1CQQ6_SOLTU, M1CTR0_SOLTU, M1CUP5_SOLTU, M1CV65_SOLTU, M1CW31_SOLTU, M1CW32_SOLTU, M1D028_SOLTU, M1D1J2_SOLTU, M1D8C5_SOLTU, M1DJZ7_SOLTU, M1DR78_SOLTU
Mixed, incl. MIS12/MIND type complex, and Porin domain superfamily: M0ZNJ3_SOLTU, M1A3A3_SOLTU, M1A9Q1_SOLTU, M1AAQ7_SOLTU, M1AY60_SOLTU, M1BC17_SOLTU, M1BKS7_SOLTU, M1C8M5_SOLTU, M1C9R7_SOLTU, M1C9X3_SOLTU, M1CUY0_SOLTU, M1DWM0_SOLTU
MIS12/MIND type complex, and DYW domain: M1A3A3_SOLTU, M1AY60_SOLTU, M1BKS7_SOLTU, M1C9X3_SOLTU, M1CUY0_SOLTU
Prp19 complex, and mRNA Splicing - Major Pathway: M0ZHP1_SOLTU, M0ZP52_SOLTU, M0ZS36_SOLTU, M0ZW26_SOLTU, M1A1N8_SOLTU, M1A1Y0_SOLTU, M1A475_SOLTU, M1A6T1_SOLTU, M1A878_SOLTU, M1A9C8_SOLTU, M1A9U9_SOLTU, M1AAT4_SOLTU, M1AEI1_SOLTU, M1AGM6_SOLTU, M1AHN6_SOLTU, M1AIA6_SOLTU, M1AKD5_SOLTU, M1ANM6_SOLTU, M1APP9_SOLTU, M1APQ0_SOLTU, M1ATK6_SOLTU, M1B7S6_SOLTU, M1B8W9_SOLTU, M1BAW0_SOLTU, M1BFY0_SOLTU, M1BII0_SOLTU, M1BQV9_SOLTU, M1BS21_SOLTU, M1C076_SOLTU, M1C1C3_SOLTU, M1C5S1_SOLTU, M1CIR6_SOLTU, M1CJD6_SOLTU, M1CLU9_SOLTU, M1CNZ4_SOLTU, M1CPX3_SOLTU, M1CQQ6_SOLTU, M1CTR0_SOLTU, M1CUP5_SOLTU, M1CV65_SOLTU, M1CW31_SOLTU, M1CW32_SOLTU, M1D028_SOLTU, M1D1J2_SOLTU, M1DJZ7_SOLTU, M1DR78_SOLTU
Mixed, incl. Rhodanese-like domain superfamily, and Uncharacterised conserved protein UCP031088, alpha/beta hydrolase, At1g15070: M0ZGX6_SOLTU, M0ZH09_SOLTU, M0ZSP0_SOLTU, M1A246_SOLTU, M1A489_SOLTU, M1A4T7_SOLTU, M1A5U0_SOLTU, M1A6E0_SOLTU, M1ACE1_SOLTU, M1ACE2_SOLTU, M1AUZ3_SOLTU, M1B3B2_SOLTU, M1B3B3_SOLTU, M1B3B4_SOLTU, M1BF79_SOLTU, M1BKH1_SOLTU, M1BNZ7_SOLTU, M1BR96_SOLTU, M1BRE6_SOLTU, M1BTM8_SOLTU, M1C1L5_SOLTU, M1C1Y3_SOLTU, M1C8C2_SOLTU, M1C8C4_SOLTU, M1CB58_SOLTU, M1CBS6_SOLTU, M1CHZ8_SOLTU, M1CJX7_SOLTU, M1CPL8_SOLTU, M1CRT2_SOLTU, HIP1
Mixed, incl. Rhodanese-like domain superfamily, and Uncharacterised conserved protein UCP031088, alpha/beta hydrolase, At1g15070: M0ZH09_SOLTU, M0ZSP0_SOLTU, M1A489_SOLTU, M1A4T7_SOLTU, M1A5U0_SOLTU, M1A6E0_SOLTU, M1ACE1_SOLTU, M1ACE2_SOLTU, M1AUZ3_SOLTU, M1B3B2_SOLTU, M1B3B3_SOLTU, M1B3B4_SOLTU, M1BF79_SOLTU, M1BKH1_SOLTU, M1BNZ7_SOLTU, M1BR96_SOLTU, M1BRE6_SOLTU, M1BTM8_SOLTU, M1C1Y3_SOLTU, M1CB58_SOLTU, M1CHZ8_SOLTU, M1CJX7_SOLTU, M1CPL8_SOLTU, M1CRT2_SOLTU
Mixed, incl. Uncharacterised conserved protein UCP031088, alpha/beta hydrolase, At1g15070, and Rhodanese-like domain-containing protein STR4-like: M0ZH09_SOLTU, M1A489_SOLTU, M1A4T7_SOLTU, M1A5U0_SOLTU, M1A6E0_SOLTU, M1ACE1_SOLTU, M1ACE2_SOLTU, M1BF79_SOLTU, M1BKH1_SOLTU, M1BNZ7_SOLTU, M1BR96_SOLTU, M1BRE6_SOLTU, M1BTM8_SOLTU, M1C1Y3_SOLTU, M1CB58_SOLTU, M1CHZ8_SOLTU, M1CJX7_SOLTU, M1CRT2_SOLTU
Mixed, incl. Uncharacterised conserved protein UCP031088, alpha/beta hydrolase, At1g15070, and Rhodanese-like domain-containing protein STR4-like: M0ZH09_SOLTU, M1A489_SOLTU, M1A5U0_SOLTU, M1A6E0_SOLTU, M1BF79_SOLTU, M1BKH1_SOLTU, M1BNZ7_SOLTU, M1BRE6_SOLTU, M1CHZ8_SOLTU, M1CJX7_SOLTU, M1CRT2_SOLTU
Mixed, incl. Protein LOW PSII ACCUMULATION 3, and Rhodanese-like domain-containing protein STR4-like: M0ZH09_SOLTU, M1A5U0_SOLTU, M1BF79_SOLTU, M1CHZ8_SOLTU, M1CRT2_SOLTU
Mixed, incl. Prp19 complex, and SKIP/SNW domain: M0ZHP1_SOLTU, M0ZW26_SOLTU, M1A1Y0_SOLTU, M1A475_SOLTU, M1A6T1_SOLTU, M1A878_SOLTU, M1A9C8_SOLTU, M1A9U9_SOLTU, M1AAT4_SOLTU, M1AEI1_SOLTU, M1AGM6_SOLTU, M1AHN6_SOLTU, M1AIA6_SOLTU, M1AKD5_SOLTU, M1ANM6_SOLTU, M1APP9_SOLTU, M1APQ0_SOLTU, M1ATK6_SOLTU, M1B7S6_SOLTU, M1B8W9_SOLTU, M1BAW0_SOLTU, M1BFY0_SOLTU, M1BII0_SOLTU, M1BQV9_SOLTU, M1BS21_SOLTU, M1C076_SOLTU, M1C1C3_SOLTU, M1C5S1_SOLTU, M1CJD6_SOLTU, M1CLU9_SOLTU, M1CNZ4_SOLTU, M1CPX3_SOLTU, M1CQQ6_SOLTU, M1CTR0_SOLTU, M1CUP5_SOLTU, M1CV65_SOLTU, M1CW31_SOLTU, M1CW32_SOLTU, M1D028_SOLTU, M1D1J2_SOLTU, M1DJZ7_SOLTU
Embryonic pattern specification, and Pentacotripeptide-repeat region of PRORP: M1A4T7_SOLTU, M1ACE1_SOLTU, M1ACE2_SOLTU, M1BTM8_SOLTU, M1C1Y3_SOLTU
tRNA uridine(34) hydroxylase, and Rhodanese Homology Domain: M0ZSP0_SOLTU, M1AUZ3_SOLTU, M1B3B2_SOLTU, M1B3B3_SOLTU, M1B3B4_SOLTU
Regulation of cytokine production, and Bromodomain, conserved site: M0ZGX6_SOLTU, M1A246_SOLTU, M1C1L5_SOLTU, M1CBS6_SOLTU, HIP1
Prp19 complex, and SKIP/SNW domain: M0ZHP1_SOLTU, M0ZW26_SOLTU, M1A1Y0_SOLTU, M1A475_SOLTU, M1A6T1_SOLTU, M1A878_SOLTU, M1A9C8_SOLTU, M1A9U9_SOLTU, M1AAT4_SOLTU, M1AEI1_SOLTU, M1AGM6_SOLTU, M1AHN6_SOLTU, M1AIA6_SOLTU, M1AKD5_SOLTU, M1ANM6_SOLTU, M1APP9_SOLTU, M1APQ0_SOLTU, M1ATK6_SOLTU, M1B8W9_SOLTU, M1BFY0_SOLTU, M1BII0_SOLTU, M1BQV9_SOLTU, M1BS21_SOLTU, M1C076_SOLTU, M1C1C3_SOLTU, M1CJD6_SOLTU, M1CNZ4_SOLTU, M1CPX3_SOLTU, M1CQQ6_SOLTU, M1CTR0_SOLTU, M1CUP5_SOLTU, M1CV65_SOLTU, M1CW31_SOLTU, M1CW32_SOLTU, M1D1J2_SOLTU, M1DJZ7_SOLTU
Mixed, incl. Galactolipase activity, and DYW family of nucleic acid deaminases: M0ZGF9_SOLTU, M0ZIY0_SOLTU, M0ZPP4_SOLTU, M0ZPW8_SOLTU, M0ZTJ6_SOLTU, M0ZWA3_SOLTU, M1A3L7_SOLTU, M1A480_SOLTU, M1A4X8_SOLTU, M1A8N7_SOLTU, M1AC76_SOLTU, M1AFV2_SOLTU, M1AI13_SOLTU, M1AKR1_SOLTU, M1ATP4_SOLTU, M1ATP7_SOLTU, M1ATQ6_SOLTU, M1AUE8_SOLTU, M1AWS2_SOLTU, M1B363_SOLTU, M1B651_SOLTU, M1B8Q7_SOLTU, M1BBV2_SOLTU, M1BC27_SOLTU, M1BFL8_SOLTU, M1BFM0_SOLTU, M1BK23_SOLTU, M1BL09_SOLTU, M1BMC9_SOLTU, M1BN15_SOLTU, M1BSN5_SOLTU, M1BTY9_SOLTU, M1BUF5_SOLTU, M1BWK8_SOLTU, M1C3K2_SOLTU, M1C8H0_SOLTU, M1C9S1_SOLTU, M1C9W9_SOLTU, M1CAR9_SOLTU, M1CCK2_SOLTU, M1CFP0_SOLTU, M1CGI8_SOLTU, M1CHF8_SOLTU, M1CHF9_SOLTU, M1CKZ4_SOLTU, M1CMG9_SOLTU, M1CRP1_SOLTU, M1CVD5_SOLTU, M1CVL2_SOLTU, M1D002_SOLTU, M1D102_SOLTU, M1D1M4_SOLTU, M1D1U3_SOLTU, M1D3L8_SOLTU, M1D4Z6_SOLTU, M1D626_SOLTU, M1DH76_SOLTU, M1DK25_SOLTU
Mixed, incl. Prp19 complex, and Pre-mRNA-splicing factor SLU7: M0ZW26_SOLTU, M1A1Y0_SOLTU, M1A9C8_SOLTU, M1A9U9_SOLTU, M1AAT4_SOLTU, M1AEI1_SOLTU, M1AKD5_SOLTU, M1ANM6_SOLTU, M1APP9_SOLTU, M1APQ0_SOLTU, M1B8W9_SOLTU, M1BII0_SOLTU, M1BS21_SOLTU, M1C1C3_SOLTU, M1CJD6_SOLTU, M1CNZ4_SOLTU, M1CPX3_SOLTU, M1CQQ6_SOLTU, M1CTR0_SOLTU, M1CW31_SOLTU, M1CW32_SOLTU
Mostly uncharacterized, incl. Galactolipase activity, and Domain of unknown function DUF1221: M0ZGF9_SOLTU, M0ZIY0_SOLTU, M0ZPW8_SOLTU, M0ZTJ6_SOLTU, M0ZWA3_SOLTU, M1A3L7_SOLTU, M1A480_SOLTU, M1A4X8_SOLTU, M1AC76_SOLTU, M1AFV2_SOLTU, M1AI13_SOLTU, M1AKR1_SOLTU, M1AUE8_SOLTU, M1AWS2_SOLTU, M1B8Q7_SOLTU, M1BBV2_SOLTU, M1BC27_SOLTU, M1BFL8_SOLTU, M1BFM0_SOLTU, M1BK23_SOLTU, M1BL09_SOLTU, M1BMC9_SOLTU, M1BN15_SOLTU, M1BSN5_SOLTU, M1BTY9_SOLTU, M1BUF5_SOLTU, M1BWK8_SOLTU, M1C3K2_SOLTU, M1C8H0_SOLTU, M1C9S1_SOLTU, M1C9W9_SOLTU, M1CAR9_SOLTU, M1CCK2_SOLTU, M1CFP0_SOLTU, M1CGI8_SOLTU, M1CHF8_SOLTU, M1CHF9_SOLTU, M1CKZ4_SOLTU, M1CMG9_SOLTU, M1CRP1_SOLTU, M1CVD5_SOLTU, M1D002_SOLTU, M1D102_SOLTU, M1D1M4_SOLTU, M1D3L8_SOLTU, M1D4Z6_SOLTU, M1D626_SOLTU, M1DH76_SOLTU, M1DK25_SOLTU
Mixed, incl. Galactolipase activity, and Domain of unknown function DUF1221: M0ZGF9_SOLTU, M0ZPW8_SOLTU, M0ZTJ6_SOLTU, M0ZWA3_SOLTU, M1A4X8_SOLTU, M1AC76_SOLTU, M1AFV2_SOLTU, M1AI13_SOLTU, M1AKR1_SOLTU, M1AUE8_SOLTU, M1AWS2_SOLTU, M1B8Q7_SOLTU, M1BBV2_SOLTU, M1BC27_SOLTU, M1BFL8_SOLTU, M1BFM0_SOLTU, M1BN15_SOLTU, M1BTY9_SOLTU, M1BWK8_SOLTU, M1C3K2_SOLTU, M1C8H0_SOLTU, M1C9S1_SOLTU, M1CCK2_SOLTU, M1CHF8_SOLTU, M1CHF9_SOLTU, M1CKZ4_SOLTU, M1CRP1_SOLTU, M1D002_SOLTU, M1D102_SOLTU, M1D3L8_SOLTU, M1D4Z6_SOLTU, M1D626_SOLTU, M1DK25_SOLTU
Mixed, incl. Galactolipase activity, and Domain of unknown function DUF1221: M0ZGF9_SOLTU, M0ZTJ6_SOLTU, M0ZWA3_SOLTU, M1A4X8_SOLTU, M1AC76_SOLTU, M1AFV2_SOLTU, M1AI13_SOLTU, M1AKR1_SOLTU, M1AUE8_SOLTU, M1AWS2_SOLTU, M1BBV2_SOLTU, M1BC27_SOLTU, M1BN15_SOLTU, M1BTY9_SOLTU, M1BWK8_SOLTU, M1C3K2_SOLTU, M1C8H0_SOLTU, M1C9S1_SOLTU, M1CHF8_SOLTU, M1CHF9_SOLTU, M1CKZ4_SOLTU, M1CRP1_SOLTU, M1D002_SOLTU, M1D102_SOLTU, M1D3L8_SOLTU, M1D4Z6_SOLTU, M1D626_SOLTU, M1DK25_SOLTU
Mixed, incl. Domain of unknown function DUF1221, and miRNA-mediated gene silencing: M0ZGF9_SOLTU, M0ZTJ6_SOLTU, M1A4X8_SOLTU, M1AC76_SOLTU, M1AFV2_SOLTU, M1AKR1_SOLTU, M1AWS2_SOLTU, M1BBV2_SOLTU, M1BC27_SOLTU, M1BN15_SOLTU, M1BWK8_SOLTU, M1C9S1_SOLTU, M1CKZ4_SOLTU, M1CRP1_SOLTU, M1D002_SOLTU, M1D102_SOLTU, M1D3L8_SOLTU, M1D4Z6_SOLTU
Mixed, incl. Domain of unknown function DUF1221, and miRNA-mediated gene silencing: M0ZGF9_SOLTU, M0ZTJ6_SOLTU, M1A4X8_SOLTU, M1AC76_SOLTU, M1AFV2_SOLTU, M1AWS2_SOLTU, M1BBV2_SOLTU, M1BWK8_SOLTU, M1C9S1_SOLTU, M1CKZ4_SOLTU, M1CRP1_SOLTU, M1D002_SOLTU, M1D102_SOLTU
Mixed, incl. miRNA-mediated gene silencing, and Domain of unknown function DUF1221: M1A4X8_SOLTU, M1AFV2_SOLTU, M1BBV2_SOLTU, M1C9S1_SOLTU, M1CKZ4_SOLTU, M1CRP1_SOLTU
